Cofactor and Prosthetic Group Biosynthesis in Hydrogenovibrio marinus DSM 11271
Subsystem of EMBL GEMs Hydrogenovibrio marinus DSM 11271, a genome-scale metabolic model of Hydrogenovibrio marinus DSM 11271. It holds 138 reactions and 99 genes.
The model file names no subsystems; reactions are grouped by the subsystem or pathway that their identifiers have in BiGG, VMH, KEGG or MetaCyc, so a group may be only a fragment of its pathway.

reaction | equation | compartment | EC | gene rule | PMID
4-aminobenzoate synthase | 4-amino-4-deoxychorismate -> 4-Aminobenzoate + H+ + Pyruvate | cytosol | 4.1.3.38 | WP_035628862.1 or WP_051623005.1 | -
Dihydropteroate synthase | 4-Aminobenzoate + 6-hydroxymethyl-dihydropterin pyrophosphate -> Dihydropteroate + Diphosphate | cytosol | 2.5.1.15 | WP_029909745.1 | -
Dihydrofolate synthase | ATP + Dihydropteroate + L-Glutamate -> ADP + 7,8-Dihydrofolate + H+ + Phosphate | cytosol | 6.3.2.17 | WP_029909762.1 | -
Dihydrofolate reductase | 7,8-Dihydrofolate + H+ + NADPH <-> NADP+ + 5,6,7,8-Tetrahydrofolate | cytosol | 1.5.1.3 | WP_029907981.1 or WP_029912510.1 | -
S-adenosylmethione:2-demthylmenaquinole methyltransferase (menaquinone 8) | 2-Demethylmenaquinol 8 + S-Adenosyl-L-methionine -> S-Adenosyl-L-homocysteine + H+ + Menaquinol 8 | cytosol | 2.1.1.163 | WP_029912534.1 | -
4-amino-2-methyl-5-phosphomethylpyrimidine synthetase | 5-amino-1-(5-phospho-D-ribosyl)imidazole + H2O -> 4-Amino-2-methyl-5-phosphomethylpyrimidine + 2 Formate + 4 H+ | cytosol | - | WP_029911058.1 | -
Phosphomethylpyrimidine kinase | 4-Amino-2-methyl-5-phosphomethylpyrimidine + ATP -> 2-Methyl-4-amino-5-hydroxymethylpyrimidine diphosphate + ADP | cytosol | 2.7.4.7 | WP_081822729.1 | -
Thiamine-phosphate diphosphorylase | 2-Methyl-4-amino-5-hydroxymethylpyrimidine diphosphate + 4-Methyl-5-(2-phosphoethyl)-thiazole + H+ -> Diphosphate + Thiamin monophosphate | cytosol | 2.5.1.3 | WP_029911046.1 or WP_081822729.1 | -
Thiamine-phosphate kinase | ATP + Thiamin monophosphate -> ADP + Thiamine diphosphate | cytosol | 2.7.4.16 | WP_029909407.1 or WP_029909837.1 | -
4-amino-2-methyl-5-phosphomethylpyrimidine synthetase | 5-amino-1-(5-phospho-D-ribosyl)imidazole + H2O + NAD+ -> 4-Amino-2-methyl-5-phosphomethylpyrimidine + 2 Formate + 3 H+ + NADH | cytosol | - | WP_029911058.1 | -
Aspartate 1-decarboxylase | L-Aspartate + H+ -> Beta-Alanine + CO2 | cytosol | 4.1.1.15 | WP_029913163.1 | -
Pantothenate synthase | Beta-Alanine + ATP + (R)-Pantoate -> AMP + H+ + (R)-Pantothenate + Diphosphate | cytosol | 6.3.2.1 | WP_029913154.1 | -
Pantothenate kinase | ATP + (R)-Pantothenate -> D-4'-Phosphopantothenate + ADP + H+ | cytosol | 2.7.1.33 | WP_029910154.1 | -
Phosphopantothenate-cysteine ligase | D-4'-Phosphopantothenate + CTP + L-Cysteine -> N-((R)-4-Phosphopantothenoyl)-L-cysteine + CMP + H+ + Diphosphate | cytosol | 6.3.2.5 | WP_029912336.1 | -
Phosphopantothenoylcysteine decarboxylase | N-((R)-4-Phosphopantothenoyl)-L-cysteine + H+ -> CO2 + Pantetheine 4'-phosphate | cytosol | 4.1.1.36 | WP_029912336.1 | -
Pantetheine-phosphate adenylyltransferase | ATP + H+ + Pantetheine 4'-phosphate -> Dephospho-CoA + Diphosphate | cytosol | 2.7.7.3 | WP_029912283.1 | -
Dephospho-CoA kinase | ATP + Dephospho-CoA -> ADP + CoA + H+ | cytosol | 2.7.1.24 | WP_029908045.1 | -
L-aspartate oxidase | L-Aspartate + Ubiquinone-8 -> H+ + Iminoaspartate + Ubiquinol-8 | cytosol | - | WP_035628770.1 | -
Quinolinate synthase | Dihydroxyacetone phosphate + Iminoaspartate -> 2 H2O + Phosphate + Quinolinate | cytosol | 2.5.1.72 | WP_051622929.1 | -
Nicotinate-nucleotide diphosphorylase (carboxylating) | 2 H+ + 5-Phospho-alpha-D-ribose 1-diphosphate + Quinolinate -> CO2 + Nicotinate D-ribonucleotide + Diphosphate | cytosol | 2.4.2.19 | WP_029908502.1 | -
L-aspartate oxidase | L-Aspartate + Fumarate -> H+ + Iminoaspartate + Succinate | cytosol | 1.5.99 | WP_035628770.1 | -
L-aspartate oxidase | L-Aspartate + O2 -> H+ + Hydrogen peroxide + Iminoaspartate | cytosol | 1.4.3.16 | WP_035628770.1 | -
Biotin synthase (ala-L producing) | L-Cysteine + Dethiobiotin -> L-Alanine + Biotin + 2 H+ | cytosol | - | WP_029912155.1 | -
Alanine transaminase | L-Alanine + Pyridoxal 5'-phosphate -> Pyridoxamine 5'-phosphate + Pyruvate | cytosol | - | WP_029909421.1 | -
Hypothetical enyme | H2O + Pyridoxamine 5'-phosphate -> Phosphate + Pyridoxamine | cytosol | 3.1.3.74 | WP_051622981.1 | -
Pyridoxamine 5'-phosphate oxidase | H2O + O2 + Pyridoxamine 5'-phosphate -> Hydrogen peroxide + Ammonium + Pyridoxal 5'-phosphate | cytosol | 1.4.3.5 | WP_029910381.1 or WP_035628898.1 | -
D-alanine transaminase | D-Alanine + Pyridoxal 5'-phosphate -> Pyridoxamine 5'-phosphate + Pyruvate | cytosol | - | WP_029909421.1 | -
Pyridoxal 5-phosphate phosphatase | H2O + Pyridoxal 5'-phosphate -> Phosphate + Pyridoxal | cytosol | 3.1.3.74 | WP_051622981.1 | -
Pyridoxal kinase | ATP + Pyridoxal -> ADP + H+ + Pyridoxal 5'-phosphate | cytosol | 2.7.1.35 | - | -
Biotin synthase | Dethiobiotin + 2 Sulfur <-> Biotin + Hydrogen sulfide | cytosol | 2.8.1.6 | - | -
Biotin synthase | S-Adenosyl-L-methionine + Dethiobiotin + Sulfur -> Biotin + 5'-Deoxyadenosine + H+ + L-Methionine | cytosol | 2.8.1.6 | WP_029912155.1 | -
5'-deoxyadenosine nuclosidase | 5'-Deoxyadenosine + H2O -> 5'-deoxyribose + Adenine | cytosol | - | - | -
Cobinamide adenyltransferase | ATP + Cobinamide + H+ <-> Adenosyl cobinamide + Inorganic triphosphate | cytosol | 2.5.1.17 | WP_029908614.1 | -
Cob(I)alamin adenosyltransferase | ATP + Cob(I)alamin + H+ <-> Adenosylcobalamin + Inorganic triphosphate | cytosol | 2.5.1.17 | WP_029908614.1 | -
Cobinamide adenyltransferase | ATP + Cobinamide + H2O -> Adenosyl cobinamide + Phosphate + Diphosphate | cytosol | - | WP_029908614.1 | -
Cob(I)alamin adenosyltransferase | ATP + Cob(I)alamin + H2O -> Adenosylcobalamin + Phosphate + Diphosphate | cytosol | 2.5.1.17 | WP_029908614.1 | -
Cyclic pyranopterin monophosphate synthase | GTP + H2O -> Cyclic pyranopterin monophosphate + Diphosphate | cytosol | 4.1.99.18 | - | -
Molybdopterin synthase | Cyclic pyranopterin monophosphate + Cu2+ + 2 MoaD Protein with thiocarboxylate -> 5 H+ + 2 MoaD Protein with carboxylate + Molybdopterin | cytosol | - | WP_029911114.1 and WP_029911117.1 | -
Molybdopterin synthase sulfurylase | ATP + H+ + MoaD Protein with carboxylate -> MoaD Protein with bound AMP + Diphosphate | cytosol | - | WP_029910362.1 | -
MoaD sulfuration (nadh, assumed) | IscS with bound sulfur + MoaD Protein with bound AMP + NADH -> AMP + IscS sulfur acceptor protein + MoaD Protein with thiocarboxylate + NAD+ | cytosol | - | - | -
ISC Cysteine desulfuration | L-Cysteine + IscS sulfur acceptor protein -> L-Alanine + IscS with bound sulfur | cytosol | - | - | -
Molybdopterin adenylyltransferase | ATP + H+ + Molybdopterin -> Adenylated molybdopterin + Diphosphate | cytosol | 2.7.7.75 | WP_029910031.1 | -
Bis-molybdenum cofactor synthase | Molybdenum cofactor + Adenylated molybdopterin -> AMP + Bis-molybdenum cofactor + Cu2+ | cytosol | - | WP_029911120.1 or WP_051623001.1 | -
Bis-molybdopterin guanine dinucleotide synthase (single GDP) | Bis-molybdenum cofactor + GTP + H+ -> Bis-molybdopterin mono-guanine dinucleotide + Diphosphate | cytosol | - | WP_081822699.1 | -
Bis-molybdopterin guanine dinucleotide synthase | Bis-molybdopterin mono-guanine dinucleotide + GTP + H+ -> Bis-molybdopterin guanine dinucleotide + Diphosphate | cytosol | - | WP_081822699.1 | -
Molybdenum cofactor synthase | 2 H+ + Molybdate + Adenylated molybdopterin -> AMP + Cu2+ + H2O + Molybdenum cofactor | cytosol | - | WP_029911120.1 or WP_051623001.1 | -
3,4-Dihydroxy-2-butanone-4-phosphate synthase | D-Ribulose 5-phosphate -> 3,4-dihydroxy-2-butanone 4-phosphate + Formate + H+ | cytosol | 4.1.99.12 | WP_029909413.1 | -
Riboflavin synthase | 4-(1-D-Ribitylamino)-5-aminouracil + 3,4-dihydroxy-2-butanone 4-phosphate -> 6,7-Dimethyl-8-(1-D-ribityl)lumazine + 2 H2O + Phosphate | cytosol | 2.5.1.78 | WP_029909411.1 | -
Riboflavin synthase | 2 6,7-Dimethyl-8-(1-D-ribityl)lumazine -> 4-(1-D-Ribitylamino)-5-aminouracil + Riboflavin | cytosol | 2.5.1.9 | WP_029909415.1 | -
Flavin reductase | H+ + NADPH + Riboflavin -> NADP+ + Reduced riboflavin | cytosol | 1.5.1.41 | WP_051623074.1 or WP_081822749.1 or (WP_029908195.1 and WP_051622908.1) | -
Flavin reductase (NAD) | H+ + NADH + Riboflavin -> NAD+ + Reduced riboflavin | cytosol | 1.5.1.41 | WP_051623074.1 or WP_081822749.1 | -
Riboflavin kinase | ATP + Riboflavin -> ADP + FMN + H+ | cytosol | 2.7.1.26 | WP_029912776.1 | -
FMN adenylyltransferase | ATP + FMN + H+ -> FAD + Diphosphate | cytosol | 2.7.7.2 | WP_029912776.1 | -
FMN reductase | FMN + H+ + NADH -> Reduced FMN + NAD+ | cytosol | 1.5.1.42 | WP_029909274.1 or WP_081822749.1 | -
FMN reductase | FMN + H+ + NADPH -> Reduced FMN + NADP+ | cytosol | 1.5.1.39 | WP_081822749.1 or (WP_029908195.1 and WP_051622908.1) | -
2,3-dihydroxybenzoylserine hydrolase | 2,3-dihydroxybenzoylserine + H2O -> 2,3-Dihydroxybenzoate + L-Serine | cytosol | - | - | -
2,3-dihydroxybenzoate adenylate synthase | 2,3-Dihydroxybenzoate + ATP + H+ -> (2,3-Dihydroxybenzoyl)adenylate + Diphosphate | cytosol | 2.7.7.58 | - | -
Enterochelin synthase | 3 (2,3-Dihydroxybenzoyl)adenylate + 3 L-seryl-AMP -> 6 AMP + Enterochelin + 6 H+ | cytosol | - | - | -
(L-seryl)adenylate synthase | ATP + H+ + L-Serine <-> Diphosphate + L-seryl-AMP | cytosol | - | - | -
1-Deoxy-D-xylulose kinase | ATP + 1-deoxy-D-xylulose -> ADP + 1-deoxy-D-xylulose 5-phosphate + H+ | cytosol | 2.7.1 | - | -
1-deoxy-D-xylulose reductoisomerase | 1-deoxy-D-xylulose 5-phosphate + H+ + NADPH -> 2-C-methyl-D-erythritol 4-phosphate + NADP+ | cytosol | 1.1.1.267 | - | -
2-C-methyl-D-erythritol 4-phosphate cytidylyltransferase | 2-C-methyl-D-erythritol 4-phosphate + CTP + H+ -> 4-(cytidine 5'-diphospho)-2-C-methyl-D-erythritol + Diphosphate | cytosol | 2.7.7.60 | - | -
4-(cytidine 5'-diphospho)-2-C-methyl-D-erythritol kinase | 4-(cytidine 5'-diphospho)-2-C-methyl-D-erythritol + ATP -> 2-phospho-4-(cytidine 5'-diphospho)-2-C-methyl-D-erythritol + ADP + H+ | cytosol | 2.7.1.148 | - | -
2-C-methyl-D-erythritol 2,4-cyclodiphosphate synthase | 2-phospho-4-(cytidine 5'-diphospho)-2-C-methyl-D-erythritol -> 2-C-methyl-D-erythritol 2,4-cyclodiphosphate + CMP | cytosol | 4.6.1.12 | - | -
2C-methyl-D-erythritol 2,4 cyclodiphosphate dehydratase | 2-C-methyl-D-erythritol 2,4-cyclodiphosphate + NADH -> 1-hydroxy-2-methyl-2-(E)-butenyl 4-diphosphate + H2O + NAD+ | cytosol | - | WP_029909451.1 | -
1-hydroxy-2-methyl-2-(E)-butenyl 4-diphosphate reductase (dmpp) | H+ + 1-hydroxy-2-methyl-2-(E)-butenyl 4-diphosphate + NADH -> Dimethylallyl diphosphate + H2O + NAD+ | cytosol | 1.17.1.2 | WP_029908953.1 | -
Dimethylallyltranstransferase | Dimethylallyl diphosphate + Isopentenyl diphosphate -> Geranyl diphosphate + Diphosphate | cytosol | 2.5.1.1 | WP_029909398.1 | -
Geranyltranstransferase | Geranyl diphosphate + Isopentenyl diphosphate -> Farnesyl diphosphate + Diphosphate | cytosol | 2.5.1.10 | WP_029909398.1 | -
Octaprenyl pyrophosphate synthase | Farnesyl diphosphate + 5 Isopentenyl diphosphate -> All-trans-Octaprenyl diphosphate + 5 Diphosphate | cytosol | 2.5.1.90 | WP_029910451.1 | -
1,4-dihydroxy-2-naphthoate octaprenyltransferase | 1,4-Dihydroxy-2-naphthoate + All-trans-Octaprenyl diphosphate -> 2-Demethylmenaquinone 8 + CO2 + H+ + Diphosphate | cytosol | - | - | -
S-adenosylmethione:2-demethylmenaquinone methyltransferase | 2-Demethylmenaquinone 8 + S-Adenosyl-L-methionine -> S-Adenosyl-L-homocysteine + H+ + Menaquinone 8 | cytosol | - | WP_029912534.1 | -
L-aspartate oxidase | L-Aspartate + Menaquinone 8 -> H+ + Iminoaspartate + Menaquinol 8 | cytosol | - | WP_035628770.1 | -
Hydroxybenzoate octaprenyltransferase | 4-Hydroxybenzoate + All-trans-Octaprenyl diphosphate -> 3-Octaprenyl-4-hydroxybenzoate + Diphosphate | cytosol | 2.5.1.39 | WP_029911686.1 | -
Octaprenyl-hydroxybenzoate decarboxylase | 3-Octaprenyl-4-hydroxybenzoate + H+ -> 2-Octaprenylphenol + CO2 | cytosol | 4.1.1.98 | - | -
2-Octaprenylphenol hydroxylase | 2-Octaprenylphenol + 0.5 O2 -> 2-Octaprenyl-6-hydroxyphenol | cytosol | - | WP_029912528.1 | -
Undecaprenyl diphosphate synthase | Farnesyl diphosphate + 8 Isopentenyl diphosphate -> 8 Diphosphate + Undecaprenyl diphosphate | cytosol | 2.5.1, 2.5.1.31, 2.5.1. | WP_029909109.1 | -
Isopentenyl-diphosphate D-isomerase | Isopentenyl diphosphate <-> Dimethylallyl diphosphate | cytosol | 5.3.3.2 | WP_029907665.1 | -
1-hydroxy-2-methyl-2-(E)-butenyl 4-diphosphate reductase (ipdp) | H+ + 1-hydroxy-2-methyl-2-(E)-butenyl 4-diphosphate + NADH -> H2O + Isopentenyl diphosphate + NAD+ | cytosol | 1.17.1.2 | WP_029908953.1 | -
Pyridoxine 5'-phosphate synthase | 1-deoxy-D-xylulose 5-phosphate + NAD+ + O-Phospho-4-hydroxy-L-threonine -> CO2 + H+ + 2 H2O + NADH + Pyridoxine 5'-phosphate + Phosphate | cytosol | - | WP_029907928.1 and WP_029908253.1 | -
Pyridoxine 5'-phosphate oxidase | O2 + Pyridoxine 5'-phosphate -> Hydrogen peroxide + Pyridoxal 5'-phosphate | cytosol | 1.4.3.5 | WP_029910381.1 or WP_035628898.1 | -
Pyridoxine 5-phosphate phosphatase | H2O + Pyridoxine 5'-phosphate -> Phosphate + Pyridoxine | cytosol | 3.1.3.74 | WP_051622981.1 | -
Thiazole phosphate synthesis | ATP + L-Cysteine + 1-deoxy-D-xylulose 5-phosphate + L-Tyrosine -> 4-Methyl-5-(2-phosphoethyl)-thiazole + L-Alanine + AMP + CO2 + H+ + H2O + Diphosphate + 4-Hydroxy-benzyl alcohol | cytosol | - | WP_081822806.1 | -
Erythrose 4-phosphate dehydrogenase | D-Erythrose 4-phosphate + H2O + NAD+ <-> 4-Phospho-D-erythronate + 2 H+ + NADH | cytosol | 1.2.1.72 | WP_029910673.1 or WP_029912503.1 | -
Erythronate 4-phosphate (4per) dehydrogenase | 4-Phospho-D-erythronate + NAD+ <-> H+ + NADH + 2-Oxo-3-hydroxy-4-phosphobutanoate | cytosol | 1.1.1.290 | WP_029912676.1 | -
O-Phospho-4-hydroxy-L-threonine:2-oxoglutarate aminotransferase | L-Glutamate + 2-Oxo-3-hydroxy-4-phosphobutanoate <-> 2-Oxoglutarate + O-Phospho-4-hydroxy-L-threonine | cytosol | 2.6.1.52 | WP_029908941.1 | -
FAD reductase | FAD + H+ + NADH -> FADH2 + NAD+ | cytosol | 1.5.1.45 | WP_081822749.1 | -
FAD reductase | FAD + H+ + NADPH -> FADH2 + NADP+ | cytosol | 1.5.1.45 | WP_029908195.1 and WP_051622908.1 | -
Fe(III) reduction | FADH2 + 2 Fe3+ -> FAD + 2 Fe2+ + 2 H+ | cytosol | - | WP_081822749.1 | -
Ferrochelatase | Fe2+ + Protoporphyrin -> 2 H+ + Protoheme | cytosol | 4.99.1.1 | WP_029912512.1 | -
SUF [2Fe-2S] Synthesis II | ATP + FADH2 + 2 Fe2+ + H2O + SufBCD with bound [2Fe-2S] cluster + 2 SufSE with bound sulfur -> ADP + FAD + 7 H+ + Phosphate + SufBCD with two bound [2Fe-2S] clusters + 2 SufSE sulfur acceptor complex | cytosol | - | - | -
SUF [4Fe-4S] Reduction | FADH2 + 2 H+ + SufBCD with two bound [2Fe-2S] clusters -> FAD + SufBCD with bound [4Fe-4S] cluster | cytosol | - | WP_029908003.1 and WP_029908004.1 and WP_029908006.1 | -
SUF [4Fe-4S] Transfer | 4 H+ + SufBCD with bound [4Fe-4S] cluster -> [4Fe-4S] iron-sulfur cluster + SufBCD scaffold complex | cytosol | - | - | -
Lipoate synthase | [4Fe-4S] iron-sulfur cluster + 2 S-Adenosyl-L-methionine + H+ + NAD+ + Octanoate (protein bound) -> [2Fe-2S] iron-sulfur cluster + 2 5'-Deoxyadenosine + 2 Fe2+ + Lipoate (protein bound) + 2 L-Methionine + NADH | cytosol | - | WP_029912877.1 | -
Biotin synthase | [2Fe-2S] iron-sulfur cluster + S-Adenosyl-L-methionine + Dethiobiotin -> [2Fe-1S] desulfurated iron-sulfur cluster + Biotin + 5'-Deoxyadenosine + H+ + L-Methionine | cytosol | - | WP_029912155.1 | -
SUF [2Fe-2S] regeneration | [2Fe-1S] desulfurated iron-sulfur cluster + ATP + H2O + SufBCD scaffold complex + SufSE with bound sulfur -> ADP + 5 H+ + Phosphate + SufBCD with bound [2Fe-2S] cluster + SufSE sulfur acceptor complex | cytosol | - | WP_029908003.1 and WP_029908004.1 and WP_029908006.1 and WP_029912914.1 and WP_081822787.1 | -
SUF Cysteine desulfuration | L-Cysteine + SufSE sulfur acceptor complex -> L-Alanine + SufSE with bound sulfur | cytosol | - | WP_029912914.1 and WP_081822787.1 | -
Sirohydrochlorin ferrochelatase | Fe2+ + Sirohydrochlorin -> 3 H+ + Siroheme | cytosol | 4.99.1.4 | WP_051622909.1 | -
GDP diphosphokinase | ATP + GDP -> AMP + H+ + Guanosine 3',5'-bis(diphosphate) | cytosol | 2.7.6.5 | WP_029911728.1 or WP_051622966.1 | -
Guanosine-3',5'-bis(diphosphate) 3'-diphosphatase | H2O + Guanosine 3',5'-bis(diphosphate) -> GDP + Diphosphate | cytosol | 3.1.7.2 | WP_029911728.1 | -
Gamma-glutamylcysteine synthetase | ATP + L-Cysteine + L-Glutamate -> ADP + Gamma-L-Glutamyl-L-cysteine + H+ + Phosphate | cytosol | 6.3.2.2 | - | -
Glutathione synthetase | ATP + Gamma-L-Glutamyl-L-cysteine + Glycine -> ADP + Reduced glutathione + H+ + Phosphate | cytosol | 6.3.2.3 | WP_029910245.1 or WP_081822772.1 | -
Glutathione oxidoreductase | Oxidized glutathione + H+ + NADPH <-> 2 Reduced glutathione + NADP+ | cytosol | 1.8.1.7 | WP_029911025.1 | -
Glutathione hydralase (periplasmic) | Reduced glutathione + H2O -> Cys-Gly + L-Glutamate | periplasm | 3.4.19, 3.4.19.13 | WP_081822815.1 | -
GTP cyclohydrolase I | GTP + H2O -> 2-Amino-4-hydroxy-6-(erythro-1,2,3-trihydroxypropyl)dihydropteridine triphosphate + Formate + H+ | cytosol | 3.5.4.16 | WP_029912483.1 | -
Dihydroneopterin triphosphate pyrophosphatase | 2-Amino-4-hydroxy-6-(erythro-1,2,3-trihydroxypropyl)dihydropteridine triphosphate + H2O -> Dihydroneopterin monophosphate + H+ + Diphosphate | cytosol | 3.6.1.67 | WP_029908041.1 or WP_029909303.1 or WP_029912056.1 or WP_029912207.1 | -
Dihydroneopterin monophosphate dephosphorylase | Dihydroneopterin monophosphate + H2O -> Dihydroneopterin + Phosphate | cytosol | 3.6.1.- | WP_029909303.1 or WP_029912056.1 or WP_029912207.1 | -
Dihydroneopterin aldolase reversible | Dihydroneopterin <-> 6-hydroxymethyl dihydropterin + Glycolaldehyde | cytosol | 4.1.2.25 | WP_029910203.1 | -
6-hydroxymethyl-dihydropterin pyrophosphokinase | 6-hydroxymethyl dihydropterin + ATP -> 6-hydroxymethyl-dihydropterin pyrophosphate + AMP + H+ | cytosol | 2.7.6.3 | WP_029913149.1 | -
GTP cyclohydrolase II (25drapp) | GTP + 3 H2O -> 2,5-Diamino-6-(ribosylamino)-4-(3H)-pyrimidinone 5'-phosphate + Formate + 2 H+ + Diphosphate | cytosol | 3.5.4.25 | WP_029909413.1 | -
Diaminohydroxyphosphoribosylaminopryrimidine deaminase (25drapp) | 2,5-Diamino-6-(ribosylamino)-4-(3H)-pyrimidinone 5'-phosphate + H+ + H2O -> 5-Amino-6-(5'-phosphoribosylamino)uracil + Ammonium | cytosol | 3.5.4.26 | WP_029909417.1 | -
5-amino-6-(5-phosphoribosylamino)uracil reductase | 5-Amino-6-(5'-phosphoribosylamino)uracil + H+ + NADPH -> 5-Amino-6-(5'-phosphoribitylamino)uracil + NADP+ | cytosol | 1.1.1.193 | WP_029909417.1 | -
Pyrimidine phosphatase | 5-Amino-6-(5'-phosphoribitylamino)uracil + H2O -> 4-(1-D-Ribitylamino)-5-aminouracil + Phosphate | cytosol | 3.1.3.- | - | -
GTP diphosphokinase | ATP + GTP -> AMP + Guanosine 3'-diphosphate 5'-triphosphate + H+ | cytosol | 2.7.6.5 | WP_051622966.1 | -
Guanosine 3'-diphosphate 5'-triphosphate 3'-diphosphatase | Guanosine 3'-diphosphate 5'-triphosphate + H2O -> GTP + Diphosphate | cytosol | 3.1.7.2 | WP_029911728.1 | -
Guanosine-5'-triphosphate,3'-diphosphate diphosphatase | Guanosine 3'-diphosphate 5'-triphosphate + H2O -> H+ + Phosphate + Guanosine 3',5'-bis(diphosphate) | cytosol | 3.6.1.40 | WP_051623123.1 | -
Hydroxymethylpyrimidine kinase (ATP) | 4-Amino-5-hydroxymethyl-2-methylpyrimidine + ATP -> 4-Amino-2-methyl-5-phosphomethylpyrimidine + ADP + H+ | cytosol | 2.7.1.49 | WP_081822729.1 | -
Lipoyl(octanoyl) transferase | H+ + Octanoyl-ACP (n-C8:0ACP) -> Acyl carrier protein + Octanoate (protein bound) | cytosol | - | WP_051623143.1 | -
3-methyl-2-oxobutanoate hydroxymethyltransferase | 3-Methyl-2-oxobutanoate + H2O + 5,10-Methylenetetrahydrofolate -> 2-Dehydropantoate + 5,6,7,8-Tetrahydrofolate | cytosol | 2.1.2.11 | WP_029913151.1 | -
2-dehydropantoate 2-reductase | 2-Dehydropantoate + H+ + NADPH -> NADP+ + (R)-Pantoate | cytosol | 1.1.1.169 | - | -
NAD diphosphatase | H2O + NAD+ -> AMP + 2 H+ + NMN | cytosol | 3.6.1.9 | WP_029909019.1 | -
Nicotinamide-nucleotide adenylyltransferase | ATP + H+ + NMN -> NAD+ + Diphosphate | cytosol | 2.7.7.18 | WP_029912759.1 | -
NAD kinase | ATP + NAD+ -> ADP + H+ + NADP+ | cytosol | 2.7.1.23 | WP_029910076.1 | -
NAD synthase (nh3) | ATP + Deamino-NAD+ + Ammonium -> AMP + H+ + NAD+ + Diphosphate | cytosol | 6.3.1.5 | WP_029908494.1 | -
Nmn hydrolysis | H2O + NMN -> Phosphate + N Ribosylnicotinamide C11H15N2O5 | extracellular space | 3.1.3.5 | WP_029908195.1 | -
Naphthoate synthase | O-Succinylbenzoyl-CoA -> CoA + 1,4-Dihydroxy-2-naphthoate | cytosol | 4.1.3.36 | - | -
Ribosylnicotinamide kinase | ATP + N Ribosylnicotinamide C11H15N2O5 -> ADP + H+ + NMN | cytosol | 2.7.1.22 | - | -
Coproporphyrinogen oxidase (O2 required) | Coproporphyrinogen III + 2 H+ + O2 -> 2 CO2 + 2 H2O + Protoporphyrinogen IX | cytosol | 1.3.3.3 | WP_029911482.1 | -
Protoporphyrinogen oxidase (aerobic) | 1.5 O2 + Protoporphyrinogen IX -> 3 H2O + Protoporphyrin | cytosol | 1.3.3.4 | WP_029909186.1 or WP_029910360.1 | -
Oxygen Independent coproporphyrinogen-III oxidase | 2 S-Adenosyl-L-methionine + Coproporphyrinogen III -> 2 CO2 + 2 5'-Deoxyadenosine + 2 L-Methionine + Protoporphyrinogen IX | cytosol | 1.3.99.22 | WP_029911210.1 or WP_029912791.1 | -
Glutamate-1-semialdehyde aminotransferase | L-Glutamate 1-semialdehyde <-> 5-Amino-4-oxopentanoate | cytosol | 5.4.3.8 | WP_029913118.1 | -
Porphobilinogen synthase | 2 5-Amino-4-oxopentanoate -> H+ + 2 H2O + Porphobilinogen | cytosol | 4.2.1.24 | WP_029911099.1 | -
Hydroxymethylbilane synthase | H2O + 4 Porphobilinogen -> Hydroxymethylbilane + 4 Ammonium | cytosol | 4.3.1.8 | WP_029911239.1 | -
Uroporphyrinogen-III synthase | Hydroxymethylbilane -> H2O + Uroporphyrinogen III | cytosol | 4.2.1.75 | WP_029911236.1 | -
Uroporphyrinogen methyltransferase | 2 S-Adenosyl-L-methionine + Uroporphyrinogen III -> 2 S-Adenosyl-L-homocysteine + Dihydrosirohydrochlorin + H+ | cytosol | 2.1.1.107 | WP_051622909.1 | -
Sirohydrochlorin dehydrogenase (NAD) | Dihydrosirohydrochlorin + NAD+ -> H+ + NADH + Sirohydrochlorin | cytosol | 1.3.1.76 | WP_051622909.1 | -
Uroporphyrinogen decarboxylase (uroporphyrinogen III) | 4 H+ + Uroporphyrinogen III -> 4 CO2 + Coproporphyrinogen III | cytosol | 4.1.1.37 | WP_029911191.1 | -
Glutamyl-tRNA reductase | L-Glutamyl-tRNA(Glu) + H+ + NADPH -> L-Glutamate 1-semialdehyde + NADP+ + TRNA (Glu) | cytosol | 1.2.1.70 | WP_029910355.1 | -
Glutamyl-tRNA synthetase | ATP + L-Glutamate + TRNA (Glu) -> AMP + L-Glutamyl-tRNA(Glu) + Diphosphate | cytosol | 6.1.1.24 | WP_029908991.1 | -